One subsystem of 1031753.3 (emmamglass/ProbioticsAndWomensHealth), a genome-scale metabolic model of Campylobacter lanienae NCTC 13004: 16 reactions and 12 genes.
The model file names no subsystems; reactions are grouped by the subsystem or pathway that their identifiers have in BiGG, VMH, KEGG or MetaCyc, so a group may be only a fragment of its pathway.
Gene identifiers with a prefix, such as clx:CLAN_0694, appear to be sequence matches in KEGG and can belong to other species.

1. Phsophatidyl-L-serine carboxy-lyase, EC 4.1.1.65
   ps_BS + H+ <-> Phosphatidylethanolamine + CO2  (cytosol)
   Genes: clx:CLAN_0694 or clx:CLAN_1148

2. Phosphatidylethanolamine phosphatidohydrolase, EC 3.1.4.4
   H2O + Phosphatidylethanolamine <-> H+ + Aminoethanol + 1,2-diacyl-sn-glycerol 3-phosphate  (cytosol)
   Genes: brad:BF49_6978

3. CTP:phosphatidate cytidyltransferase, EC 2.7.7.41
   CTP + 1,2-diacyl-sn-glycerol 3-phosphate <-> CDP-diacylglycerol + PPi  (cytosol)
   Genes: clx:CLAN_1386

4. CDPdiacylglycerol:sn-glycerol-3-phosphate 3-phosphatidyltransferase, EC 2.7.8.5
   Glycerol-3-phosphate + CDP-diacylglycerol <-> Phosphatidylglycerophosphate + CMP + H+  (cytosol)
   Genes: clx:CLAN_0897 or aae:aq_1480

5. Phosphatidylglycerophosphate phosphohydrolase, EC 3.1.3.27
   H2O + Phosphatidylglycerophosphate <-> Phosphatidylglycerol + Phosphate  (cytosol)
   Genes: clx:CLAN_1604

6. Phosphatidylglycerol cholinephosphohydrolase, EC 3.1.4.3
   Phosphatidylglycerol + H2O <-> H+ + Glycerol-3-phosphate + 1,2-Diacyl-sn-glycerol  (cytosol)

7. CTP:sn-glycerol-3-phosphate cytidylyltransferase, EC 2.7.7.39
   CTP + Glycerol-3-phosphate <-> CDPglycerol + PPi  (cytosol)
   Genes: clx:CLAN_0122

8. 1.1.1.8-RXN, EC 1.1.1.94
   NAD + Glycerol-3-phosphate <-> NADH + H+ + Glycerone-phosphate  (cytosol)
   Genes: clx:CLAN_0904

9. Glycerol-3-Phosphate Dehydrogenase (Nad(P)+)-(Nadp), EC 1.1.1.94
   NADP + Glycerol-3-phosphate <-> NADPH + H+ + Glycerone-phosphate  (cytosol)
   Genes: clx:CLAN_0904

10. Phosphatidylcholine phosphatidohydrolase, EC 3.1.4.4
   Lecithin + H2O <-> Choline + H+ + 1,2-diacyl-sn-glycerol 3-phosphate  (cytosol)
   Genes: brad:BF49_6978

11. Phosphatidylethanolamine 2-acylhydrolase, EC 3.1.1.4
   H2O + Phosphatidylethanolamine <-> L-2-Lysophosphatidylethanolamine + Carboxylic acid + H+  (cytosol)
   Genes: clx:CLAN_1499

12. Phosphatidylserine 1-acylhydrolase, EC 3.1.1.32
   H2O + ps_BS <-> 2-Acyl-sn-glycero-3-phosphoserine + Carboxylic acid + H+  (cytosol)
   Genes: clx:CLAN_1499

13. Phosphatidylethanolamine 1-acylhydrolase, EC 3.1.1.32
   H2O + Phosphatidylethanolamine <-> L-1-Lysophosphatidylethanolamine + Carboxylic acid + H+  (cytosol)
   Genes: clx:CLAN_1499

14. S-adenosylmethionine:diacylglycerylhomoserine N-methyltransferase (diacylglyceryl-N,N,N-trimethylhomoserine-forming)
   DGHS + 3 S-Adenosyl-L-methionine <-> DGTS + 3 S-Adenosyl-homocysteine + 3 H+  (cytosol)
   Genes: spzr:G5C33_03460 or vgo:GJW-30_1_02288

15. Phosphatidylcholine 2-acylhydrolase, EC 3.1.1.4
   H2O + Lecithin <-> 2-Lysolecithin + Fatty acid + H+  (cytosol)
   Genes: clx:CLAN_1499

16. Phosphatidylcholine 1-acylhydrolase, EC 3.1.1.32
   H2O + Lecithin <-> 3-Lysolecithin + H+ + Fatty acid  (cytosol)
   Genes: clx:CLAN_1499

Genes: clx:CLAN_0694, clx:CLAN_1148, clx:CLAN_1386, clx:CLAN_0897, aae:aq_1480, brad:BF49_6978, spzr:G5C33_03460, vgo:GJW-30_1_02288, clx:CLAN_0122, clx:CLAN_1604, clx:CLAN_1499, clx:CLAN_0904

Subsystem: Glycerophospholipid metabolism